Organism: Akanthomyces lecanii. Proteins placed by automatic annotation (unreviewed entries).

Other members. Genes: LLEC1_00270 (A0A179I2K2), LLEC1_01943 (A0A179I5F8), LLEC1_07173 (A0A179ISW9)

Pathway: protein sumoylation (protein modification) in Akanthomyces lecanii.
